A KEGG organism pathway
Organism: Halorhabdus utahensis (Prokaryotes > Archaea > Methanobacteriota > Halorhabdus)
Derived from the reference map by orthology, which does not show that the pathway is active here.
Only part of this genome's gene assignments is listed here.

## Reactions
- 3'-Phosphoadenylyl sulfate => Sulfite. Thioredoxin + 3'-Phosphoadenylyl sulfate <=> Thioredoxin disulfide + Sulfite + Adenosine 3',5'-bisphosphate (R02021, EC 1.8.4.8). Catalysed by phosphoadenosine phosphosulfate reductase: Huta_0887.
- L-Serine => O-Acetyl-L-serine. L-Serine + Acetyl-CoA <=> O-Acetyl-L-serine + CoA (R00586, EC 2.3.1.30). Catalysed by serine O-acetyltransferase: Huta_0292.
- Thiosulfate => Tetrathionate. 2 Thiosulfate + Decylubiquinone <=> Tetrathionate + Decylubiquinol (R07177, EC 1.8.5.2). Catalysed by thiosulfate dehydrogenase (quinone) large subunit: Huta_1241.
- O-Succinyl-L-homoserine + Hydrogen sulfide => Succinate + L-Homocysteine. O-Succinyl-L-homoserine + Hydrogen sulfide <=> L-Homocysteine + Succinate (R01288, EC 2.5.1.48). Catalysed by cystathionine gamma-synthase: Huta_0933.
- Hydrogen sulfide => Polysulfide. n Hydrogen sulfide + n Quinone <=> Polysulfide + n Hydroquinone (R10152, EC 1.8.5.4). Catalysed by sulfide:quinone oxidoreductase: Huta_2082.
- L-Homoserine => O-Succinyl-L-homoserine. Succinyl-CoA + L-Homoserine <=> CoA + O-Succinyl-L-homoserine (R01777, EC 2.3.1.46). Catalysed by homoserine O-acetyltransferase/O-succinyltransferase: Huta_2620.

## Compounds on the reference map, across all species
Acetate; Succinate; 3'-Phosphoadenylyl sulfate; Adenosine 3',5'-bisphosphate; Sulfate; L-Serine; Sulfur; Sulfite; L-Cysteine; L-Homocysteine; Adenylyl sulfate; Taurine; L-Homoserine; Hydrogen sulfide; Thiosulfate; Methanethiol; Dimethyl sulfide; O-Acetyl-L-serine; O-Succinyl-L-homoserine; Trithionate; Tetrathionate; 2-(Methylthio)ethanesulfonate; S,S-Dimethyl-beta-propiothetin; 3-(Methylthio)propanoate; Dimethyl sulfone; Dimethyl sulfoxide; Methanesulfonic acid; Alkanesulfonate; Polysulfide

The pathway described above: Sulfur metabolism - Halorhabdus utahensis
KEGG pathway hut00920
Class: Metabolism > Energy metabolism

Sulfur is an essential element for life and the metabolism of organic sulfur compounds plays an important role in the global sulfur cycle. Sulfur occurs in various oxidation states ranging from +6 in sulfate to -2 in sulfide (H2S). Sulfate reduction can occur in both an energy consuming assimilatory pathway and an energy producing dissimilatory pathway. The assimilatory pathway, which is found in a wide range of organisms, produces reduced sulfur compounds for the biosynthesis of S-containing amino acids and does not lead to direct excretion of sulfide. In the dissimilatory pathway, which is restricted to obligatory anaerobic bacterial and archaeal lineages, sulfate (or sulfur) is the terminal electron acceptor of the respiratory chain producing large quantities of inorganic sulfide. Both pathways start from the activation of sulfate by reaction with ATP to form adenylyl sulfate (APS). In the assimilatory pathway APS is converted to 3'-phosphoadenylyl sulfate (PAPS) and then reduced to sulfite, and sulfite is further reduced to sulfide by the assimilatory sulfite reductase. In the dissimilatory pathway APS is directly reduced to sulfite, and sulfite is further reduced to sulfide by the dissimilatory sulfite reductase. The capacity for oxidation of sulfur is quite widespread among bacteria and archaea, comprising phototrophs and chemolithoautotrophs. The SOX (sulfur-oxidation) system is a well-known sulfur oxidation pathway and is found in both photosynthetic and non-photosynthetic sulfur-oxidizing bacteria. Green sulfur bacteria and purple sulfur bacteria carry out anoxygenic photosynthesis with reduced sulfur compounds such as sulfide and elemental sulfur, as well as thiosulfate (in some species with the SOX system), as the electron donor for photoautotrophic growth. In some chemolithoautotrophic sulfur oxidizers (such as Thiobacillus denitrificans), it has been suggested that dissimilatory sulfur reduction enzymes operate in the reverse direction, forming a sulfur oxidation pathway from sulfite to APS and then to sulfate.

## Modules complete in this genome
- Cysteine biosynthesis, serine => cysteine (M00021)
